Propanoate metabolism in Burkholderia ambifaria (strain MC40-6)
Subsystem of Path2Models BMID000000141403, a genome-scale metabolic model of Burkholderia ambifaria (strain MC40-6). It holds 27 reactions and 75 genes.
The model assigns no subsystems; reactions are grouped by the KEGG pathway of their KEGG reaction, so a group may be only a fragment of its pathway. Arrows are two-way because the pipeline did not curate directions.

reaction | equation | compartment | EC | gene rule | PMID
Acetyl-CoA:acetyl-CoA C-acetyltransferase | CoA + acetoacetyl-CoA(4-) <-> 2 acetyl-CoA(4-) | intracellular | 2.3.1.16, 2.3.1.9 | BamMC406_0472 or BamMC406_1701 or BamMC406_1822 or BamMC406_2691 or BamMC406_5531 or BamMC406_5725 | -
Acetyl-CoA:carbon-dioxide ligase (ADP-forming) | H(+) + malonyl-CoA(5-) + ADP + phosphate <-> acetyl-CoA(4-) + ATP + bicarbonate | intracellular | 6.4.1.2 | BamMC406_0530 or BamMC406_0531 or BamMC406_1981 or BamMC406_3856 | -
3-Oxopropanoate:NAD+ oxidoreductase (decarboxylating, CoA-acetylating) | CoA + 3-oxopropanoate + NAD(+) <-> NADH(2-) + CO(2) + acetyl-CoA(4-) | intracellular | 1.2.1.-, 1.2.1.18, 1.2.1.27 | BamMC406_1351 or BamMC406_3949 or BamMC406_4204 or BamMC406_4812 or BamMC406_4902 or MetaCyc_GH38_4026_MONOMER or MetaCyc_GH38_4281_MONOMER or MetaCyc_GH38_4889_MONOMER or MetaCyc_GH38_4979_MONOMER or MetaCyc_GH38_1389_MONOMER | -
3-Oxopropanoate:NADP+ oxidoreductase (decarboxylating, CoA-acetylating) | CO(2) + acetyl-CoA(4-) + NADPH <-> CoA + 3-oxopropanoate + NADP(+) | intracellular | 1.2.1.-, 1.2.1.18 | BamMC406_1351 or BamMC406_3949 or BamMC406_4204 or BamMC406_4812 or BamMC406_4902 | -
L-Alanine:3-oxopropanoate aminotransferase | 3-oxopropanoate + L-alanine zwitterion <-> beta-alanine zwitterion + pyruvate | intracellular | 2.6.1.18 | BamMC406_4203 or BamMC406_5241 or MetaCyc_GH38_4280_MONOMER | -
beta-alanine:2-oxoglutarate aminotransferase | 3-oxopropanoate + L-glutamate <-> beta-alanine zwitterion + 2-oxoglutarate | intracellular | 2.6.1.19, 2.6.1.55 | BamMC406_5241 or BamMC406_4203 or MetaCyc_GH38_5324_MONOMER | -
(2S,3R)-3-hydroxybutane-1,2,3-tricarboxylate pyruvate-lyase (succinate-forming) | pyruvate + succinate(2-) <-> (2S,3R)-3-hydroxybutane-1,2,3-tricarboxylate | intracellular | 4.1.3.30 | BamMC406_5389 or MetaCyc_GH38_5472_MONOMER | -
(2S,3R)-3-Hydroxybutane-1,2,3-tricarboxylate hydro-lyase | (2S,3R)-3-hydroxybutane-1,2,3-tricarboxylate <-> (Z)-but-2-ene-1,2,3-tricarboxylate + H2O | intracellular | 4.2.1.99 | BamMC406_6450 or MetaCyc_GH38_6537_MONOMER | -
2-Hydroxybutane-1,2,3-tricarboxylate hydro-lyase | (2R,3S)-2-methylcitrate <-> (Z)-but-2-ene-1,2,3-tricarboxylate + H2O | intracellular | 4.2.1.79 | BamMC406_3822 | -
3-oxopropanoate:NADP+ oxidoreductase (CoA-malonylating) | H(+) + malonyl-CoA(5-) + NADPH <-> CoA + 3-oxopropanoate + NADP(+) | intracellular | 1.2.1.-, 1.2.1.18, 1.2.1.75 | BamMC406_1351 or BamMC406_3949 or BamMC406_4204 or BamMC406_4812 or BamMC406_4902 | -
3-hydroxypropanoate:NAD+ oxidoreductase | H(+) + NADH(2-) + 3-oxopropanoate <-> NAD(+) + 3-hydroxypropanoate | intracellular | 1.1.1.59 | MetaCyc_GH38_88_MONOMER | -
R03158 | H(+) + CoA + 3-hydroxypropanoate <-> 3-hydroxypropanoyl-CoA(4-) + H2O | intracellular | 3.1.2.4 | MetaCyc_GH38_1526_MONOMER | -
3-Hydroxypropionyl-CoA hydro-lyase | H2O + acryloyl-CoA(4-) <-> 3-hydroxypropanoyl-CoA(4-) | intracellular | 4.2.1.116, 4.2.1.17 | BamMC406_0474 or BamMC406_2823 or MetaCyc_GH38_489_MONOMER | -
(S)-Methylmalonate semialdehyde:NAD+ oxidoreductase (CoA-propanoylating) | CoA + NAD(+) + (S)-methylmalonate semialdehyde <-> NADH(2-) + CO(2) + propionyl-CoA(4-) | intracellular | 1.2.1.27 | BamMC406_1351 or BamMC406_3949 or BamMC406_4204 or BamMC406_4812 or BamMC406_4902 | -
Acetoacetate carboxy-lyase (acetone-forming) | H(+) + acetoacetate <-> CO(2) + acetone | intracellular | 4.1.1.4 | BamMC406_3126 or BamMC406_5563 | -
3-Oxopropanoate:NAD+ oxidoreductase (decarboxylating, CoA-acetylating) | H(+) + NADH(2-) + (R)-methylmalonyl-CoA(5-) <-> CoA + NAD(+) + (S)-methylmalonate semialdehyde | intracellular | 1.2.1.18 | BamMC406_1351 or BamMC406_3949 or BamMC406_4204 or BamMC406_4812 or BamMC406_4902 | -
Propane-1,3-diol:NAD+ 1-oxidoreductase | H(+) + NADH(2-) + propanal <-> propan-1-ol + NAD(+) | intracellular | 1.1.1.1, 1.1.1.202 | MetaCyc_GH38_6236_MONOMER or MetaCyc_GH38_6394_MONOMER or MetaCyc_GH38_3216_MONOMER or MetaCyc_GH38_3623_MONOMER or MetaCyc_GH38_3782_MONOMER or MetaCyc_GH38_4213_MONOMER or MetaCyc_GH38_4220_MONOMER or MetaCyc_GH38_4367_MONOMER or MetaCyc_GH38_4370_MONOMER or MetaCyc_GH38_4407_MONOMER or MetaCyc_GH38_4493_MONOMER or MetaCyc_GH38_4590_MONOMER or MetaCyc_GH38_4733_MONOMER or MetaCyc_GH38_4798_MONOMER or MetaCyc_GH38_5351_MONOMER or MetaCyc_GH38_1288_MONOMER or MetaCyc_GH38_1298_MONOMER or MetaCyc_GH38_1649_MONOMER or MetaCyc_GH38_1725_MONOMER or MetaCyc_GH38_1854_MONOMER or MetaCyc_GH38_2272_MONOMER or MetaCyc_GH38_3114_MONOMER or MetaCyc_GH38_3162_MONOMER | -
propanoyl-CoA:phosphate propanoyltransferase | CoA + propanoyl phosphate <-> propionyl-CoA(4-) + phosphate | intracellular | 2.3.1.8, 2.3.1.n10 | BamMC406_4289 | -
Propionyladenylate:CoA propionyltransferase | H(+) + AMP + propionyl-CoA(4-) <-> CoA + propanoyl-AMP(1-) | intracellular | 6.2.1.1, 6.2.1.17 | BamMC406_1226 or BamMC406_2109 or BamMC406_4903 or BamMC406_5727 or BamMC406_5891 | -
ATP:propanoate adenylyltransferase | H(+) + ATP + propionate <-> diphosphate(3-) + propanoyl-AMP(1-) | intracellular | 2.8.3.1, 6.2.1.1, 6.2.1.17 | BamMC406_1226 or BamMC406_2109 or BamMC406_4903 or BamMC406_5727 or BamMC406_5891 | -
propanoyl-CoA:oxaloacetate C-propanoyltransferase (thioester-hydrolysing, 1-carboxyethyl-forming) | H2O + oxaloacetate + propionyl-CoA(4-) <-> H(+) + (2R,3S)-2-methylcitrate + CoA | intracellular | 2.3.3.5, 4.1.3.31 | BamMC406_5388 | -
Propanoyl-CoA:(acceptor) 2,3-oxidoreductase | Electron-transferring flavoprotein + propionyl-CoA(4-) <-> a reduced electron-transfer flavoprotein + acryloyl-CoA(4-) | intracellular | 1.3.8.7, 1.3.99.3 | BamMC406_4110 or BamMC406_5974 | -
glycerone-phosphate phosphate-lyase (methylglyoxal-forming) | methylglyoxal + phosphate <-> glycerone phosphate | intracellular | 4.2.3.3 | BamMC406_2207 or MetaCyc_GH38_2273_MONOMER | -
ATP:propanoate phosphotransferase | ATP + propionate <-> propanoyl phosphate + ADP | intracellular | 2.7.2.1, 2.7.2.15 | BamMC406_4284 | -
1-aminocyclopropane-1-carboxylate aminohydrolase (isomerizing) | NH4(+) + 2-oxobutanoate <-> 1-aminocyclopropanecarboxylic acid zwitterion + H2O | intracellular | 3.5.99.7 | BamMC406_3308 or MetaCyc_GH38_3382_MONOMER | -
Succinate:CoA ligase (ADP-forming) | ADP + phosphate + succinyl-CoA(5-) <-> CoA + succinate(2-) + ATP | intracellular | 6.2.1.4, 6.2.1.5 | BamMC406_2569 or BamMC406_2570 | -
Succinate:CoA ligase (GDP-forming) | H(+) + CoA + succinate(2-) + GTP <-> GDP(2-) + phosphate + succinyl-CoA(5-) | intracellular | 6.2.1.4 | BamMC406_2569 or BamMC406_2570 | -